Organism: Davidia involucrata
Source: MapMan bin assignment (PLAZA 5.0)

Component RanBPM/GID1 (2):
Dinv41741, Dinv04083

Ligase component GID2 (3):
Dinv36987, Dinv08959, Dinv16038

Component GID3 (4):
Dinv43835, Dinv35041, Dinv33511, Dinv20681

Component GID4/GID10 (2):
Dinv37147, Dinv35573

Component GID5 (2):
Dinv22178, Dinv36259

Deubiquitinase component (1):
Dinv22351

Component GID7 (8):
Dinv00957, Dinv04150, Dinv11944, Dinv13261, Dinv17656, Dinv18278, Dinv19257, Dinv34766

Component GID8 (2):
Dinv39785, Dinv40522

Component GID9 (2):
Dinv31387, Dinv25941

MapMan bin: Protein homeostasis > ubiquitin-proteasome system > N-degron pathways > Pro/N-degron pathway > GID ubiquitination complex
Identifier: 19.2.1.3.1
Parent bin: Protein homeostasis > ubiquitin-proteasome system > N-degron pathways > Pro/N-degron pathway
Child terms with annotated genes: Protein homeostasis > ubiquitin-proteasome system > N-degron pathways > Pro/N-degron pathway > GID ubiquitination complex > component RanBPM/GID1 (2); Protein homeostasis > ubiquitin-proteasome system > N-degron pathways > Pro/N-degron pathway > GID ubiquitination complex > ubiquitin ligase component GID2 (3); Protein homeostasis > ubiquitin-proteasome system > N-degron pathways > Pro/N-degron pathway > GID ubiquitination complex > ubiquitin-conjugating component GID3 (4); Protein homeostasis > ubiquitin-proteasome system > N-degron pathways > Pro/N-degron pathway > GID ubiquitination complex > N-recognin component GID4/GID10 (2); Protein homeostasis > ubiquitin-proteasome system > N-degron pathways > Pro/N-degron pathway > GID ubiquitination complex > component GID5 (2); Protein homeostasis > ubiquitin-proteasome system > N-degron pathways > Pro/N-degron pathway > GID ubiquitination complex > deubiquitinase component (GID6/UBP14) (1); Protein homeostasis > ubiquitin-proteasome system > N-degron pathways > Pro/N-degron pathway > GID ubiquitination complex > component GID7 (8); Protein homeostasis > ubiquitin-proteasome system > N-degron pathways > Pro/N-degron pathway > GID ubiquitination complex > component GID8 (2); Protein homeostasis > ubiquitin-proteasome system > N-degron pathways > Pro/N-degron pathway > GID ubiquitination complex > component GID9 (2)
